A KEGG organism pathway
Organism: Seohaeicola sp. tig00000074 (Prokaryotes > Bacteria > Alphaproteobacteria > Seohaeicola)
Derived from the reference map by orthology, which does not show that the pathway is active here.
Only part of this genome's gene assignments is listed here.

Reactions
* Homogentisate => 4-Maleylacetoacetate. Homogentisate + Oxygen <=> 4-Maleylacetoacetate (R02519, EC 1.13.11.5). Catalysed by homogentisate 1,2-dioxygenase: hmgA (ACMUJL_08240).
* 4-Maleylacetoacetate <=> 4-Fumarylacetoacetate (R03181, EC 5.2.1.2). Catalysed by maleylacetoacetate isomerase: maiA (ACMUJL_09895).
* 4-Fumarylacetoacetate => Fumarate + Acetoacetate. Acetoacetate + Fumarate <=> 4-Fumarylacetoacetate + H2O (R01364, EC 3.7.1.2). Catalysed by fumarylacetoacetase: fahA (ACMUJL_08245).
* Acrylonitrile => Acrylamide. Acrylamide <=> Acrylonitrile + H2O (R05379, EC 4.2.1.84). Catalysed by nitrile hydratase subunit alpha: nthA (ACMUJL_03025).
* Phenylacetonitrile => 2-Phenylacetamide. Phenylacetonitrile + H2O <=> 2-Phenylacetamide (R07854, EC 4.2.1.84). Catalysed by nitrile hydratase subunit alpha: nthA.

Name of this pathway: Styrene degradation - Seohaeicola sp. tig00000074
KEGG pathway seoh00643
Class: Metabolism > Xenobiotics biodegradation and metabolism
